Organism: Aliivibrio wodanis. Proteins placed by automatic annotation (unreviewed entries).

Sub-pathway: 1-deoxy-D-xylulose 5-phosphate from D-glyceraldehyde 3-phosphate and pyruvate
Step 1 of 1: 1-deoxy-D-xylulose-5-phosphate synthase (EC 2.2.1.7). Genes: dxs (AWOD_I_0680, A0A090KGS3)
  D-glyceraldehyde 3-phosphate + pyruvate + H(+) = 1-deoxy-D-xylulose 5-phosphate + CO2 [RHEA:12605]

Pathway: 1-deoxy-D-xylulose 5-phosphate biosynthesis (metabolic intermediate biosynthesis) in Aliivibrio wodanis.
